External stimuli response > toxic compounds > arsenic > vacuolar sequestration > glutathione S-conjugate transporter
Anthoceros agrestis, MapMan bin assignment (PLAZA 5.0)

Identifier: 26.7.2.4.1
Parent bin: External stimuli response > toxic compounds > arsenic > vacuolar sequestration

Genes assigned to this bin (2):
- AagrBONN_evm.TU.Sc2ySwM_117.3044
- AagrBONN_evm.TU.Sc2ySwM_228.2677
